Pathway: O-Antigen nucleotide sugar biosynthesis - Brevibacillus parabrevis
KEGG pathway bpab00541
Organism: Brevibacillus parabrevis (Prokaryotes > Bacteria > Bacilli > Brevibacillus)
Genes are placed on KEGG's reference pathway by orthology. The organism may not use every step.
Class: Metabolism > Glycan biosynthesis and metabolism

## GDP-D-Rha biosynthesis, GDP-Man => GDP-D-Rha (module M01018, complete in this genome)
Step 1: GDP-mannose => GDP-4-dehydro-6-deoxy-D-mannose. GDP-mannose <=> GDP-4-dehydro-6-deoxy-D-mannose + H2O (R00888, EC 4.2.1.47). Catalysed by GDPmannose 4,6-dehydratase: PSE45_08705.
Step 2: GDP-4-dehydro-6-deoxy-D-mannose => GDP-6-deoxy-D-mannose. GDP-6-deoxy-D-mannose + NAD+ <=> GDP-4-dehydro-6-deoxy-D-mannose + NADH + H+ (R03397, EC 1.1.1.281). Catalysed by GDP-4-dehydro-6-deoxy-D-mannose reductase: PSE45_08690. Alternatively: GDP-6-deoxy-D-mannose + NADP+ <=> GDP-4-dehydro-6-deoxy-D-mannose + NADPH + H+ (R03399, EC 1.1.1.281). Catalysed by GDP-4-dehydro-6-deoxy-D-mannose reductase: PSE45_08690.

## CDP-Abe biosynthesis, Glc-1P => CDP-Abe (module M01030, partly present)
Step 1: D-Glucose 1-phosphate <=> CDP-glucose. CTP + D-Glucose 1-phosphate <=> Diphosphate + CDP-glucose (R00956, EC 2.7.7.33). Catalysed by glucose-1-phosphate cytidylyltransferase: rfbF (PSE45_08660).
Step 2: CDP-glucose => CDP-4-dehydro-6-deoxy-D-glucose. CDP-glucose <=> CDP-4-dehydro-6-deoxy-D-glucose + H2O (R02426, EC 4.2.1.45). Catalysed by CDP-glucose 4,6-dehydratase: rfbG (PSE45_08655).
Step 3: CDP-4-dehydro-6-deoxy-D-glucose => CDP-4-dehydro-3,6-dideoxy-D-glucose. Reaction R03391 or R03392. No gene is listed for this step.
Step 4: CDP-4-dehydro-3,6-dideoxy-D-glucose => CDP-abequose. Reaction R08711. No gene is listed for this step.

## UDP-GalNAcA biosynthesis, UDP-GlcNAc => UDP-GalNAcA (module M01036, partly present)
Step 1: UDP-N-acetyl-alpha-D-glucosamine => UDP-N-acetyl-2-amino-2-deoxy-D-glucuronate. UDP-N-acetyl-alpha-D-glucosamine + 2 NAD+ + H2O <=> UDP-N-acetyl-2-amino-2-deoxy-D-glucuronate + 2 NADH + 2 H+ (R00421, EC 1.1.1.136). Catalysed by UDP-N-acetyl-D-glucosamine/UDP-N-acetyl-D-galactosamine dehydrogenase: PSE45_19935, PSE45_20080; UDP-N-acetyl-D-glucosamine dehydrogenase: PSE45_06645.
Step 2: UDP-N-acetyl-2-amino-2-deoxy-D-glucuronate <=> UDP-N-acetyl-D-galactosaminuronic acid. Reaction R08706. No gene is listed for this step.
Step 3: From the substrate of step 1: UDP-N-acetyl-alpha-D-glucosamine => UDP-N-acetyl-D-galactosamine. Reaction R00418. No gene is listed for this step.
Step 4: UDP-N-acetyl-D-galactosamine => UDP-N-acetyl-D-galactosaminuronic acid. UDP-N-acetyl-D-galactosamine + 2 NAD+ + H2O <=> UDP-N-acetyl-D-galactosaminuronic acid + 2 NADH + 2 H+ (R06894, EC 1.1.1.-). Catalysed by UDP-N-acetyl-D-glucosamine/UDP-N-acetyl-D-galactosamine dehydrogenase: PSE45_19935, PSE45_20080.

## Further reactions
- UDP-glucose => UDP-glucuronate. UDP-glucose + H2O + 2 NAD+ <=> UDP-glucuronate + 2 NADH + 2 H+ (R00286, EC 1.1.1.22). Catalysed by UDPglucose 6-dehydrogenase: PSE45_12510.
- D-Glucose 1-phosphate => dTDP-glucose. dTTP + D-Glucose 1-phosphate <=> Diphosphate + dTDP-glucose (R02328, EC 2.7.7.24). Catalysed by glucose-1-phosphate thymidylyltransferase: PSE45_12490.
- GDP-4-dehydro-6-deoxy-D-mannose => GDP-L-fucose. GDP-L-fucose + NADP+ <=> GDP-4-dehydro-6-deoxy-D-mannose + NADPH + H+ (R05692, EC 1.1.1.271). Catalysed by GDP-L-fucose synthase: PSE45_08680.
- UDP-N-acetyl-alpha-D-glucosamine <=> UDP-N-acetyl-D-mannosamine (R00420, EC 5.1.3.14). Catalysed by UDP-N-acetylglucosamine 2-epimerase (non-hydrolysing): wecB (PSE45_25990).
- D-Mannose 1-phosphate <=> GDP-mannose. GTP + D-Mannose 1-phosphate <=> Diphosphate + GDP-mannose (R00885, EC 2.7.7.13). Catalysed by mannose-1-phosphate guanylyltransferase / mannose-6-phosphate isomerase: PSE45_08650; mannose-1-phosphate guanylyltransferase / phosphomannomutase: PSE45_17470.
- N-Acetyl-alpha-D-glucosamine 1-phosphate => UDP-N-acetyl-alpha-D-glucosamine. UTP + N-Acetyl-alpha-D-glucosamine 1-phosphate <=> Diphosphate + UDP-N-acetyl-alpha-D-glucosamine (R00416, EC 2.7.7.23). Catalysed by bifunctional UDP-N-acetylglucosamine pyrophosphorylase / glucosamine-1-phosphate N-acetyltransferase: glmU (PSE45_00670), glmU (PSE45_06660).

## Modules complete in this genome
- GDP-L-Fuc biosynthesis, GDP-Man => GDP-L-Fuc (M01016)
- GDP-D-Rha biosynthesis, GDP-Man => GDP-D-Rha (M01018)
